Tetrahydrofolate interconversion in Thalassospira alkalitolerans

Class: One-carbon metabolism. Proteins placed by automatic annotation (unreviewed entries).

Member: glycine hydroxymethyltransferase (EC 2.1.2.1); D-alanine 2-hydroxymethyltransferase (EC 2.1.2.7). Genes: glyA (TALK_06840, A0A1Y2LFJ5)
  (6R)-5,10-methylene-5,6,7,8-tetrahydrofolate + glycine + H2O = (6S)-5,6,7,8-tetrahydrofolate + L-serine [RHEA:15481]
  (6R)-5,10-methylene-5,6,7,8-tetrahydrofolate + D-alanine + H2O = 2-methylserine + (6S)-5,6,7,8-tetrahydrofolate [RHEA:10064]
Member: methylenetetrahydrofolate reductase (NADH) (EC 1.5.1.54); methylenetetrahydrofolate reductase [NAD(P)H] (EC 1.5.1.20). Genes: TALK_03785 (A0A1Y2LES2)
  (6S)-5-methyl-5,6,7,8-tetrahydrofolate + NAD(+) = (6R)-5,10-methylene-5,6,7,8-tetrahydrofolate + NADH + H(+) [RHEA:19821]
Member: methenyltetrahydrofolate cyclohydrolase (EC 3.5.4.9); methylenetetrahydrofolate dehydrogenase (NADP(+)) (EC 1.5.1.5). Genes: folD (TALK_14150, A0A1Y2L9M2)
  (6R)-5,10-methenyltetrahydrofolate + H2O = (6R)-10-formyltetrahydrofolate + H(+) [RHEA:23700]
  (6R)-5,10-methylene-5,6,7,8-tetrahydrofolate + NADP(+) = (6R)-5,10-methenyltetrahydrofolate + NADPH [RHEA:22812]
